Starch and sucrose metabolism in Klebsiella oxytoca CAV1099
Subsystem of AGORA2 Klebsiella oxytoca CAV1099, a genome-scale metabolic model of Klebsiella oxytoca CAV1099, version 2.01. It holds 22 reactions and 23 genes.
Reactions are grouped by the subsystem they have in other AGORA2 strains.

1. 1,4-beta-D-Glucan glucohydrolase (BGLA), EC 3.2.1.21
   cellobiose + H2O → 2 D-glucose  (cytoplasm)
   Genes: Klebsiella_oxytoca_CAV1099__.RAST.CDS.4616 or Klebsiella_oxytoca_CAV1099__.RAST.CDS.4816 or Klebsiella_oxytoca_CAV1099__.RAST.CDS.1031 or Klebsiella_oxytoca_CAV1099__.RAST.CDS.1959 or Klebsiella_oxytoca_CAV1099__.RAST.CDS.6044 or Klebsiella_oxytoca_CAV1099__.RAST.CDS.219

2. beta-glucosidase (methyl-alpha-D-glucoside) (MADGBG), EC 3.2.1.21
   H2O + alpha-Methyl-D-glucoside ⇌ D-glucose + methanol  (cytoplasm)
   Genes: Klebsiella_oxytoca_CAV1099__.RAST.CDS.1031 or Klebsiella_oxytoca_CAV1099__.RAST.CDS.219 or Klebsiella_oxytoca_CAV1099__.RAST.CDS.1959 or Klebsiella_oxytoca_CAV1099__.RAST.CDS.6044 or Klebsiella_oxytoca_CAV1099__.RAST.CDS.4816 or Klebsiella_oxytoca_CAV1099__.RAST.CDS.4616

3. beta-glucosidase (MBDGBG), EC 3.2.1.21
   H2O + beta-Methylglucoside ⇌ D-glucose + methanol  (cytoplasm)
   Genes: Klebsiella_oxytoca_CAV1099__.RAST.CDS.1959 or Klebsiella_oxytoca_CAV1099__.RAST.CDS.6044 or Klebsiella_oxytoca_CAV1099__.RAST.CDS.219 or Klebsiella_oxytoca_CAV1099__.RAST.CDS.1031 or Klebsiella_oxytoca_CAV1099__.RAST.CDS.4616 or Klebsiella_oxytoca_CAV1099__.RAST.CDS.4816

4. beta-fructofuranosidase (FFSD), EC 3.2.1.26
   H2O + Sucrose 6-phosphate → D-Fructose + D-Glucose 6-phosphate  (cytoplasm)

5. alpha,alpha-trehalose-phosphate synthase (UDP-forming) (TRE6PS), EC 2.4.1.15
   D-Glucose 6-phosphate + UDPglucose → H+ + alpha,alpha-Trehalose 6-phosphate + UDP  (cytoplasm)
   Genes: Klebsiella_oxytoca_CAV1099__.RAST.CDS.5857

6. trehalose-6-phosphate hydrolase (TRE6PH), EC 3.2.1.93
   H2O + alpha,alpha-Trehalose 6-phosphate → D-Glucose 6-phosphate + D-glucose  (cytoplasm)
   Genes: Klebsiella_oxytoca_CAV1099__.RAST.CDS.2943

7. trehalose-phosphatase (TRE6PP), EC 3.1.3.12
   H2O + alpha,alpha-Trehalose 6-phosphate → phosphate + Trehalose  (cytoplasm)
   Genes: Klebsiella_oxytoca_CAV1099__.RAST.CDS.5856

8. maltose trehalose isomerase (MTI), EC 5.4.99.16
   Trehalose ⇌ Maltose  (cytoplasm)
   Genes: Klebsiella_oxytoca_CAV1099__.RAST.CDS.171

9. Amylomaltase (maltotriose) (AMALT1), EC 2.4.1.25
   Maltose + maltotriose → D-glucose + Maltotetraose  (cytoplasm)
   Genes: Klebsiella_oxytoca_CAV1099__.RAST.CDS.3907

10. Amylomaltase (maltotetraose) (AMALT2), EC 2.4.1.25
   Maltose + Maltotetraose → D-glucose + maltopentaose  (cytoplasm)
   Genes: Klebsiella_oxytoca_CAV1099__.RAST.CDS.3907

11. Amylomaltase (maltopentaose) (AMALT3), EC 2.4.1.25
   Maltose + maltopentaose → D-glucose + Maltohexaose  (cytoplasm)
   Genes: Klebsiella_oxytoca_CAV1099__.RAST.CDS.3907

12. Amylomaltase (maltohexaose) (AMALT4), EC 2.4.1.25
   Maltose + Maltohexaose → D-glucose + maltoheptaose  (cytoplasm)
   Genes: Klebsiella_oxytoca_CAV1099__.RAST.CDS.3907

13. Maltodextrin phosphorylase (maltoheptaose) (MLTP3), EC 2.4.1.1
   maltoheptaose + phosphate ⇌ D-Glucose 1-phosphate + Maltohexaose  (cytoplasm)
   Genes: Klebsiella_oxytoca_CAV1099__.RAST.CDS.3906

14. Maltodextrin phosphorylase (maltopentaose) (MLTP1), EC 2.4.1.1
   maltopentaose + phosphate ⇌ D-Glucose 1-phosphate + Maltotetraose  (cytoplasm)
   Genes: Klebsiella_oxytoca_CAV1099__.RAST.CDS.3906

15. Maltodextrin phosphorylase (maltohexaose) (MLTP2), EC 2.4.1.1
   Maltohexaose + phosphate ⇌ D-Glucose 1-phosphate + maltopentaose  (cytoplasm)
   Genes: Klebsiella_oxytoca_CAV1099__.RAST.CDS.3906

16. Alpha-Glucosidase (MALT), EC 3.2.1.20
   H2O + Maltose → 2 D-glucose  (cytoplasm)
   Genes: Klebsiella_oxytoca_CAV1099__.RAST.CDS.1580 or Klebsiella_oxytoca_CAV1099__.RAST.CDS.2273

17. maltose O-acetyltransferase (MALTATr), EC 2.3.1.79
   Acetyl-CoA + Maltose ⇌ Acetyl-maltose + CoA  (cytoplasm)
   Genes: Klebsiella_oxytoca_CAV1099__.RAST.CDS.2146

18. Alpha, Alpha-Trehalase (TREH), EC 3.2.1.28
   H2O + Trehalose → 2 D-glucose  (cytoplasm)
   Genes: Klebsiella_oxytoca_CAV1099__.RAST.CDS.6040 or Klebsiella_oxytoca_CAV1099__.RAST.CDS.3793

19. glycogen synthase (ADPGlc) (GLCS1), EC 2.4.1.21
   ADP alpha-D-glucoside(2-) → ADP + Glycogen + H+  (cytoplasm)
   Genes: Klebsiella_oxytoca_CAV1099__.RAST.CDS.3895

20. glycogen phosphorylase (GLCP)
   Glycogen + phosphate → D-Glucose 1-phosphate  (cytoplasm)
   Genes: Klebsiella_oxytoca_CAV1099__.RAST.CDS.3906 or Klebsiella_oxytoca_CAV1099__.RAST.CDS.3896

21. maltose-6-phosphate hydrolase (MALT6PH), EC 3.2.1.122
   H2O + Maltose 6-phosphate → D-Glucose 6-phosphate + D-glucose  (cytoplasm)
   Genes: Klebsiella_oxytoca_CAV1099__.RAST.CDS.5651 or Klebsiella_oxytoca_CAV1099__.RAST.CDS.3564 or Klebsiella_oxytoca_CAV1099__.RAST.CDS.3634

22. UDPglucose Pyrophosphohydrolase (UDPGP), EC 3.6.1.45, 3.6.1.8, 3.6.1.9
   H2O + UDPglucose → D-Glucose 1-phosphate + 2 H+ + UMP  (cytoplasm)
   Genes: Klebsiella_oxytoca_CAV1099__.RAST.CDS.2124